Cofactor and Prosthetic Group Biosynthesis in Spongiibacter marinus DSM 19753
Subsystem of EMBL GEMs Spongiibacter marinus DSM 19753, a genome-scale metabolic model of Spongiibacter marinus DSM 19753. It holds 133 reactions and 118 genes.
The model file names no subsystems; reactions are grouped by the subsystem or pathway that their identifiers have in BiGG, VMH, KEGG or MetaCyc, so a group may be only a fragment of its pathway.

1. 4-amino-4-deoxychorismate synthase (ADCS), EC 2.6.1.85
   Chorismate + L-Glutamine → 4-amino-4-deoxychorismate + L-Glutamate  (cytosol)
   Genes: (WP_027872525.1 and WP_027874265.1) or (WP_027872525.1 and WP_027874268.1)

2. 4-aminobenzoate synthase (ADCL), EC 4.1.3.38
   4-amino-4-deoxychorismate → 4-Aminobenzoate + H+ + Pyruvate  (cytosol)
   Genes: WP_027873798.1 or WP_036256151.1

3. Dihydropteroate synthase (DHPS2), EC 2.5.1.15
   4-Aminobenzoate + 6-hydroxymethyl-dihydropterin pyrophosphate → Dihydropteroate + Diphosphate  (cytosol)

4. Dihydrofolate synthase (DHFS), EC 6.3.2.17
   ATP + Dihydropteroate + L-Glutamate → ADP + 7,8-Dihydrofolate + H+ + Phosphate  (cytosol)
   Genes: WP_027873909.1

5. Dihydrofolate reductase (DHFR), EC 1.5.1.3
   7,8-Dihydrofolate + H+ + NADPH ⇌ NADP+ + 5,6,7,8-Tetrahydrofolate  (cytosol)
   Genes: WP_036255728.1

6. 1-deoxy-D-xylulose 5-phosphate synthase (DXPS), EC 2.2.1.7
   Glyceraldehyde 3-phosphate + H+ + Pyruvate → CO2 + 1-deoxy-D-xylulose 5-phosphate  (cytosol)
   Genes: WP_027873165.1

7. 1-deoxy-D-xylulose reductoisomerase (DXPRIi), EC 1.1.1.267
   1-deoxy-D-xylulose 5-phosphate + H+ + NADPH → 2-C-methyl-D-erythritol 4-phosphate + NADP+  (cytosol)
   Genes: WP_027873613.1

8. 2-C-methyl-D-erythritol 4-phosphate cytidylyltransferase (MEPCT), EC 2.7.7.60
   2-C-methyl-D-erythritol 4-phosphate + CTP + H+ → 4-(cytidine 5'-diphospho)-2-C-methyl-D-erythritol + Diphosphate  (cytosol)
   Genes: WP_027875025.1

9. 4-(cytidine 5'-diphospho)-2-C-methyl-D-erythritol kinase (CDPMEK), EC 2.7.1.148
   4-(cytidine 5'-diphospho)-2-C-methyl-D-erythritol + ATP → 2-phospho-4-(cytidine 5'-diphospho)-2-C-methyl-D-erythritol + ADP + H+  (cytosol)
   Genes: WP_027874597.1

10. 2-C-methyl-D-erythritol 2,4-cyclodiphosphate synthase (MECDPS), EC 4.6.1.12
   2-phospho-4-(cytidine 5'-diphospho)-2-C-methyl-D-erythritol → 2-C-methyl-D-erythritol 2,4-cyclodiphosphate + CMP  (cytosol)
   Genes: WP_027875026.1

11. Pyridoxine 5'-phosphate synthase (PDX5PS)
   1-deoxy-D-xylulose 5-phosphate + NAD+ + O-Phospho-4-hydroxy-L-threonine → CO2 + H+ + 2 H2O + NADH + Pyridoxine 5'-phosphate + Phosphate  (cytosol)
   Genes: WP_027873888.1 and WP_036256517.1

12. Pyridoxine 5'-phosphate oxidase (PDX5POi), EC 1.4.3.5
   O2 + Pyridoxine 5'-phosphate → Hydrogen peroxide + Pyridoxal 5'-phosphate  (cytosol)
   Genes: WP_027873019.1

13. D-alanine transaminase (ALATA_D2)
   D-Alanine + Pyridoxal 5'-phosphate → Pyridoxamine 5'-phosphate + Pyruvate  (cytosol)
   Genes: WP_027873198.1

14. Pyridoxamine 5'-phosphate oxidase (PYAM5PO), EC 1.4.3.5
   H2O + O2 + Pyridoxamine 5'-phosphate → Hydrogen peroxide + Ammonium + Pyridoxal 5'-phosphate  (cytosol)

15. Alanine transaminase (ALATA_L2)
   L-Alanine + Pyridoxal 5'-phosphate → Pyridoxamine 5'-phosphate + Pyruvate  (cytosol)
   Genes: WP_027873198.1

16. Thiazole phosphate synthesis (THZPSN)
   ATP + L-Cysteine + 1-deoxy-D-xylulose 5-phosphate + L-Tyrosine → 4-Methyl-5-(2-phosphoethyl)-thiazole + L-Alanine + AMP + CO2 + H+ + H2O + Diphosphate + 4-Hydroxy-benzyl alcohol  (cytosol)
   Genes: WP_027873173.1 or WP_027873184.1

17. Thiamine-phosphate diphosphorylase (TMPPP), EC 2.5.1.3
   2-Methyl-4-amino-5-hydroxymethylpyrimidine diphosphate + 4-Methyl-5-(2-phosphoethyl)-thiazole + H+ → Diphosphate + Thiamin monophosphate  (cytosol)
   Genes: WP_027873171.1

18. Thiamine-phosphate kinase (TMPK), EC 2.7.4.16
   ATP + Thiamin monophosphate → ADP + Thiamine diphosphate  (cytosol)
   Genes: WP_027873070.1 or WP_027873184.1

19. Thiamin pyrophosphatase (TDP), EC 3.6.1.15
   H2O + Thiamine diphosphate → H+ + Phosphate + Thiamin monophosphate  (cytosol)
   Genes: WP_027872509.1

20. Gamma-glutamylcysteine synthetase (GLUCYS), EC 6.3.2.2
   ATP + L-Cysteine + L-Glutamate → ADP + Gamma-L-Glutamyl-L-cysteine + H+ + Phosphate  (cytosol)
   Genes: WP_027873317.1

21. Glutathione synthetase (GTHS), EC 6.3.2.3
   ATP + Gamma-L-Glutamyl-L-cysteine + Glycine → ADP + Reduced glutathione + H+ + Phosphate  (cytosol)
   Genes: WP_027873261.1

22. Formaldehyde glutathione ligase (spontaneous) (FALGTHLs), EC 4.4.1.22
   Formaldehyde + Reduced glutathione ⇌ Hydroxymethylglutathione  (cytosol)
   Genes: none (spontaneous)

23. Formaldehyde dehydrogenase (FALDH2), EC 1.1.1, 1.1.1.284
   Hydroxymethylglutathione + NAD+ ⇌ S-Formylglutathione + H+ + NADH  (cytosol)
   Genes: WP_027875124.1

24. S-Formylglutathione hydralase (SFGTHi), EC 3.1.2.12
   S-Formylglutathione + H2O → Formate + Reduced glutathione + H+  (cytosol)
   Genes: WP_027875125.1

25. Glutathione oxidoreductase (GTHOr), EC 1.8.1.7
   Oxidized glutathione + H+ + NADPH ⇌ 2 Reduced glutathione + NADP+  (cytosol)
   Genes: WP_027872494.1

26. Glutamyl-tRNA synthetase (GLUTRS), EC 6.1.1.24
   ATP + L-Glutamate + TRNA (Glu) → AMP + L-Glutamyl-tRNA(Glu) + Diphosphate  (cytosol)
   Genes: WP_027872631.1

27. Glutamyl-tRNA reductase (GLUTRR), EC 1.2.1.70
   L-Glutamyl-tRNA(Glu) + H+ + NADPH → L-Glutamate 1-semialdehyde + NADP+ + TRNA (Glu)  (cytosol)
   Genes: WP_027874594.1

28. Glutamate-1-semialdehyde aminotransferase (G1SAT), EC 5.4.3.8
   L-Glutamate 1-semialdehyde ⇌ 5-Amino-4-oxopentanoate  (cytosol)
   Genes: WP_027873031.1

29. Porphobilinogen synthase (PPBNGS), EC 4.2.1.24
   2 5-Amino-4-oxopentanoate → H+ + 2 H2O + Porphobilinogen  (cytosol)
   Genes: WP_027873032.1

30. Hydroxymethylbilane synthase (HMBS), EC 4.3.1.8
   H2O + 4 Porphobilinogen → Hydroxymethylbilane + 4 Ammonium  (cytosol)
   Genes: WP_027874756.1

31. Uroporphyrinogen-III synthase (UPP3S), EC 4.2.1.75
   Hydroxymethylbilane → H2O + Uroporphyrinogen III  (cytosol)
   Genes: WP_084498089.1

32. Uroporphyrinogen methyltransferase (UPP3MT), EC 2.1.1.107
   2 S-Adenosyl-L-methionine + Uroporphyrinogen III → 2 S-Adenosyl-L-homocysteine + Dihydrosirohydrochlorin + H+  (cytosol)
   Genes: WP_027872495.1 or WP_051171320.1

33. Sirohydrochlorin dehydrogenase (NAD) (SHCHD2), EC 1.3.1.76
   Dihydrosirohydrochlorin + NAD+ → H+ + NADH + Sirohydrochlorin  (cytosol)
   Genes: WP_027872495.1

34. Sirohydrochlorin ferrochelatase (SHCHF), EC 4.99.1.4
   Fe2+ + Sirohydrochlorin → 3 H+ + Siroheme  (cytosol)
   Genes: WP_027872495.1

35. Uroporphyrinogen decarboxylase (uroporphyrinogen III) (UPPDC1), EC 4.1.1.37
   4 H+ + Uroporphyrinogen III → 4 CO2 + Coproporphyrinogen III  (cytosol)
   Genes: WP_027874080.1

36. Coproporphyrinogen oxidase (O2 required) (CPPPGO), EC 1.3.3.3
   Coproporphyrinogen III + 2 H+ + O2 → 2 CO2 + 2 H2O + Protoporphyrinogen IX  (cytosol)
   Genes: WP_027873426.1

37. Protoporphyrinogen oxidase (aerobic) (PPPGO), EC 1.3.3.4
   1.5 O2 + Protoporphyrinogen IX → 3 H2O + Protoporphyrin  (cytosol)
   Genes: WP_027873030.1 or WP_027874592.1

38. Ferrochelatase (FCLT), EC 4.99.1.1
   Fe2+ + Protoporphyrin → 2 H+ + Protoheme  (cytosol)
   Genes: WP_027872683.1

39. Heme O synthase (HEMEOS), EC 2.5.1.-
   Farnesyl diphosphate + H2O + Protoheme → Heme O + Diphosphate  (cytosol)
   Genes: WP_027873383.1

40. Oxygen Independent coproporphyrinogen-III oxidase (CPPPGO2), EC 1.3.99.22
   2 S-Adenosyl-L-methionine + Coproporphyrinogen III → 2 CO2 + 2 5'-Deoxyadenosine + 2 L-Methionine + Protoporphyrinogen IX  (cytosol)
   Genes: WP_027873329.1 or WP_051171302.1

41. 5'-deoxyadenosine nuclosidase (5DOAN)
   5'-Deoxyadenosine + H2O → 5'-deoxyribose + Adenine  (cytosol)

42. O-Phospho-4-hydroxy-L-threonine:2-oxoglutarate aminotransferase (OHPBAT), EC 2.6.1.52
   L-Glutamate + 2-Oxo-3-hydroxy-4-phosphobutanoate ⇌ 2-Oxoglutarate + O-Phospho-4-hydroxy-L-threonine  (cytosol)
   Genes: WP_027872807.1

43. 4-Hydroxy-L-threonine synthase (4HTHRS), EC 4.2.3.1
   H2O + O-Phospho-4-hydroxy-L-threonine → 4-Hydroxy-L-threonine + Phosphate  (cytosol)
   Genes: WP_027872760.1

44. S-adenosylmethione:2-demthylmenaquinole methyltransferase (menaquinone 8) (AMMQLT8), EC 2.1.1.163
   2-Demethylmenaquinol 8 + S-Adenosyl-L-methionine → S-Adenosyl-L-homocysteine + H+ + Menaquinol 8  (cytosol)
   Genes: WP_027874094.1 or WP_027874844.1

45. 4-amino-2-methyl-5-phosphomethylpyrimidine synthetase (AMPMS2)
   5-amino-1-(5-phospho-D-ribosyl)imidazole + H2O + NAD+ → 4-Amino-2-methyl-5-phosphomethylpyrimidine + 2 Formate + 3 H+ + NADH  (cytosol)
   Genes: WP_027873176.1

46. Phosphomethylpyrimidine kinase (PMPK), EC 2.7.4.7
   4-Amino-2-methyl-5-phosphomethylpyrimidine + ATP → 2-Methyl-4-amino-5-hydroxymethylpyrimidine diphosphate + ADP  (cytosol)

47. 2-Methyl-4-amino-5-hydroxymethylpyrimidine diphosphatase (2MAHMP)
   2-Methyl-4-amino-5-hydroxymethylpyrimidine diphosphate + H2O → 4-Amino-2-methyl-5-phosphomethylpyrimidine + H+ + Phosphate  (cytosol)
   Genes: WP_027872509.1

48. Aspartate 1-decarboxylase (ASP1DC), EC 4.1.1.15
   L-Aspartate + H+ → Beta-Alanine + CO2  (cytosol)
   Genes: WP_027873044.1

49. Pantothenate synthase (PANTS), EC 6.3.2.1
   Beta-Alanine + ATP + (R)-Pantoate → AMP + H+ + (R)-Pantothenate + Diphosphate  (cytosol)
   Genes: WP_027873043.1

50. Pantothenate kinase (PNTK), EC 2.7.1.33
   ATP + (R)-Pantothenate → D-4'-Phosphopantothenate + ADP + H+  (cytosol)
   Genes: WP_051171377.1

51. Phosphopantothenate-cysteine ligase (PPNCL2), EC 6.3.2.5
   D-4'-Phosphopantothenate + CTP + L-Cysteine → N-((R)-4-Phosphopantothenoyl)-L-cysteine + CMP + H+ + Diphosphate  (cytosol)
   Genes: WP_027874791.1

52. Phosphopantothenoylcysteine decarboxylase (PPCDC), EC 4.1.1.36
   N-((R)-4-Phosphopantothenoyl)-L-cysteine + H+ → CO2 + Pantetheine 4'-phosphate  (cytosol)
   Genes: WP_027874791.1

53. Pantetheine-phosphate adenylyltransferase (PTPATi), EC 2.7.7.3
   ATP + H+ + Pantetheine 4'-phosphate → Dephospho-CoA + Diphosphate  (cytosol)
   Genes: WP_027875205.1

54. Dephospho-CoA kinase (DPCOAK), EC 2.7.1.24
   ATP + Dephospho-CoA → ADP + CoA + H+  (cytosol)
   Genes: WP_027874526.1

55. L-aspartate oxidase (ASPO3)
   L-Aspartate + Ubiquinone-8 → H+ + Iminoaspartate + Ubiquinol-8  (cytosol)
   Genes: WP_027872699.1

56. Quinolinate synthase (QULNS), EC 2.5.1.72
   Dihydroxyacetone phosphate + Iminoaspartate → 2 H2O + Phosphate + Quinolinate  (cytosol)
   Genes: WP_027873539.1

57. Nicotinate-nucleotide diphosphorylase (carboxylating) (NNDPR), EC 2.4.2.19
   2 H+ + 5-Phospho-alpha-D-ribose 1-diphosphate + Quinolinate → CO2 + Nicotinate D-ribonucleotide + Diphosphate  (cytosol)
   Genes: WP_027874521.1

58. L-aspartate oxidase (ASPO5), EC 1.5.99
   L-Aspartate + Fumarate → H+ + Iminoaspartate + Succinate  (cytosol)
   Genes: WP_027872699.1

59. L-aspartate oxidase (ASPO6), EC 1.4.3.16
   L-Aspartate + O2 → H+ + Hydrogen peroxide + Iminoaspartate  (cytosol)
   Genes: WP_027872699.1

60. Biotin synthase (ala-L producing) (BTS2)
   L-Cysteine + Dethiobiotin → L-Alanine + Biotin + 2 H+  (cytosol)
   Genes: WP_027874060.1

61. Biotin synthase (BTS3r), EC 2.8.1.6
   Dethiobiotin + 2 Sulfur ⇌ Biotin + Hydrogen sulfide  (cytosol)

62. Biotin synthase (BTS4), EC 2.8.1.6
   S-Adenosyl-L-methionine + Dethiobiotin + Sulfur → Biotin + 5'-Deoxyadenosine + H+ + L-Methionine  (cytosol)
   Genes: WP_027874060.1

63. Cobinamide adenyltransferase (CBIAT), EC 2.5.1.17
   ATP + Cobinamide + H+ ⇌ Adenosyl cobinamide + Inorganic triphosphate  (cytosol)
   Genes: WP_027874505.1

64. Cob(I)alamin adenosyltransferase (CBLAT), EC 2.5.1.17
   ATP + Cob(I)alamin + H+ ⇌ Adenosylcobalamin + Inorganic triphosphate  (cytosol)
   Genes: WP_027874505.1

65. Cobinamide adenyltransferase (CBIAT_DELETE)
   ATP + Cobinamide + H2O → Adenosyl cobinamide + Phosphate + Diphosphate  (cytosol)
   Genes: WP_027874505.1

66. Cob(I)alamin adenosyltransferase (CBLAT_DELETE), EC 2.5.1.17
   ATP + Cob(I)alamin + H2O → Adenosylcobalamin + Phosphate + Diphosphate  (cytosol)
   Genes: WP_027874505.1

67. Chorismate pyruvate lyase (CHRPL), EC 4.1.3.40
   Chorismate → 4-Hydroxybenzoate + Pyruvate  (cytosol)
   Genes: WP_051171334.1

68. Hydroxybenzoate octaprenyltransferase (HBZOPT), EC 2.5.1.39
   4-Hydroxybenzoate + All-trans-Octaprenyl diphosphate → 3-Octaprenyl-4-hydroxybenzoate + Diphosphate  (cytosol)
   Genes: WP_027874842.1

69. Octaprenyl-hydroxybenzoate decarboxylase (OPHBDC), EC 4.1.1.98
   3-Octaprenyl-4-hydroxybenzoate + H+ → 2-Octaprenylphenol + CO2  (cytosol)
   Genes: WP_027873330.1

70. 2-Octaprenylphenol hydroxylase (OPHHX)
   2-Octaprenylphenol + 0.5 O2 → 2-Octaprenyl-6-hydroxyphenol  (cytosol)
   Genes: WP_027874096.1

71. Cyclic pyranopterin monophosphate synthase (CPMPS), EC 4.1.99.18
   GTP + H2O → Cyclic pyranopterin monophosphate + Diphosphate  (cytosol)

72. Molybdopterin synthase (MPTS)
   Cyclic pyranopterin monophosphate + Cu2+ + 2 MoaD Protein with thiocarboxylate → 5 H+ + 2 MoaD Protein with carboxylate + Molybdopterin  (cytosol)
   Genes: WP_027872543.1 and WP_027872544.1

73. Molybdopterin synthase sulfurylase (MPTSS)
   ATP + H+ + MoaD Protein with carboxylate → MoaD Protein with bound AMP + Diphosphate  (cytosol)
   Genes: WP_027874591.1

74. MoaD sulfuration (nadh, assumed) (MOADSUx)
   IscS with bound sulfur + MoaD Protein with bound AMP + NADH → AMP + IscS sulfur acceptor protein + MoaD Protein with thiocarboxylate + NAD+  (cytosol)
   Genes: WP_027872544.1 and WP_027873626.1

75. ISC Cysteine desulfuration (ICYSDS)
   L-Cysteine + IscS sulfur acceptor protein → L-Alanine + IscS with bound sulfur  (cytosol)
   Genes: WP_027873626.1

76. ISC [2Fe-2S] regeneration (I2FE2SR)
   [2Fe-1S] desulfurated iron-sulfur cluster + IscS with bound sulfur + IscU scaffold protein → 4 H+ + IscS sulfur acceptor protein + IscU with bound [2Fe-2S] cluster  (cytosol)
   Genes: WP_027873626.1 and WP_027873627.1

77. ISC [2Fe-2S] Synthesis II (I2FE2SS2)
   FADH2 + 2 Fe2+ + 2 IscS with bound sulfur + IscU with bound [2Fe-2S] cluster → FAD + 6 H+ + 2 IscS sulfur acceptor protein + IscU with two bound [2Fe-2S] clusters  (cytosol)
   Genes: WP_027873626.1 and WP_027873627.1 and WP_027874749.1

78. ISC [4Fe-4S] Reduction (I4FE4SR)
   FADH2 + 2 H+ + IscU with two bound [2Fe-2S] clusters → FAD + IscU with bound [4Fe-4S] cluster  (cytosol)
   Genes: WP_027873627.1

79. ISC [4Fe-4S] Transfer (I4FE4ST)
   4 H+ + IscU with bound [4Fe-4S] cluster → [4Fe-4S] iron-sulfur cluster + IscU scaffold protein  (cytosol)
   Genes: WP_027873627.1 and WP_027873628.1

80. Lipoate synthase (LIPOS)
   [4Fe-4S] iron-sulfur cluster + 2 S-Adenosyl-L-methionine + H+ + NAD+ + Octanoate (protein bound) → [2Fe-2S] iron-sulfur cluster + 2 5'-Deoxyadenosine + 2 Fe2+ + Lipoate (protein bound) + 2 L-Methionine + NADH  (cytosol)
   Genes: WP_027873957.1

81. Biotin synthase (BTS5)
   [2Fe-2S] iron-sulfur cluster + S-Adenosyl-L-methionine + Dethiobiotin → [2Fe-1S] desulfurated iron-sulfur cluster + Biotin + 5'-Deoxyadenosine + H+ + L-Methionine  (cytosol)
   Genes: WP_027874060.1

82. ISC [2Fe-2S] Transfer (I2FE2ST)
   4 H+ + IscU with bound [2Fe-2S] cluster → [2Fe-2S] iron-sulfur cluster + IscU scaffold protein  (cytosol)
   Genes: WP_027873627.1 and WP_027873628.1

83. Molybdopterin adenylyltransferase (MPTAT), EC 2.7.7.75
   ATP + H+ + Molybdopterin → Adenylated molybdopterin + Diphosphate  (cytosol)
   Genes: WP_027874892.1

84. Bis-molybdenum cofactor synthase (BMOCOS)
   Molybdenum cofactor + Adenylated molybdopterin → AMP + Bis-molybdenum cofactor + Cu2+  (cytosol)
   Genes: WP_027874893.1

85. Bis-molybdopterin guanine dinucleotide synthase (single GDP) (BMOGDS1)
   Bis-molybdenum cofactor + GTP + H+ → Bis-molybdopterin mono-guanine dinucleotide + Diphosphate  (cytosol)
   Genes: WP_084497860.1

86. Bis-molybdopterin guanine dinucleotide synthase (BMOGDS2)
   Bis-molybdopterin mono-guanine dinucleotide + GTP + H+ → Bis-molybdopterin guanine dinucleotide + Diphosphate  (cytosol)
   Genes: WP_084497860.1

87. Molybdenum cofactor synthase (MOCOS)
   2 H+ + Molybdate + Adenylated molybdopterin → AMP + Cu2+ + H2O + Molybdenum cofactor  (cytosol)
   Genes: WP_027874893.1

88. 3,4-Dihydroxy-2-butanone-4-phosphate synthase (DB4PS), EC 4.1.99.12
   D-Ribulose 5-phosphate → 3,4-dihydroxy-2-butanone 4-phosphate + Formate + H+  (cytosol)
   Genes: WP_027873187.1

89. Riboflavin synthase (RBFSa), EC 2.5.1.78
   4-(1-D-Ribitylamino)-5-aminouracil + 3,4-dihydroxy-2-butanone 4-phosphate → 6,7-Dimethyl-8-(1-D-ribityl)lumazine + 2 H2O + Phosphate  (cytosol)
   Genes: WP_027873186.1 or WP_027873207.1

90. Riboflavin synthase (RBFSb), EC 2.5.1.9
   2 6,7-Dimethyl-8-(1-D-ribityl)lumazine → 4-(1-D-Ribitylamino)-5-aminouracil + Riboflavin  (cytosol)
   Genes: WP_027873188.1

91. Riboflavin kinase (RBFK), EC 2.7.1.26
   ATP + Riboflavin → ADP + FMN + H+  (cytosol)
   Genes: WP_027874195.1

92. FMN adenylyltransferase (FMNAT), EC 2.7.7.2
   ATP + FMN + H+ → FAD + Diphosphate  (cytosol)
   Genes: WP_027874195.1

93. FMN reductase (FMNRx), EC 1.5.1.42
   FMN + H+ + NADH → Reduced FMN + NAD+  (cytosol)
   Genes: WP_051170917.1

94. 1-hydroxy-2-methyl-2-(E)-butenyl 4-diphosphate reductase (dmpp) (DMPPS), EC 1.17.1.2
   H+ + 1-hydroxy-2-methyl-2-(E)-butenyl 4-diphosphate + NADH → Dimethylallyl diphosphate + H2O + NAD+  (cytosol)
   Genes: WP_027872801.1

95. Dimethylallyltranstransferase (DMATT), EC 2.5.1.1
   Dimethylallyl diphosphate + Isopentenyl diphosphate → Geranyl diphosphate + Diphosphate  (cytosol)
   Genes: WP_027873164.1

96. Geranyltranstransferase (GRTT), EC 2.5.1.10
   Geranyl diphosphate + Isopentenyl diphosphate → Farnesyl diphosphate + Diphosphate  (cytosol)
   Genes: WP_027873164.1

97. Octaprenyl pyrophosphate synthase (OCTDPS), EC 2.5.1.90
   Farnesyl diphosphate + 5 Isopentenyl diphosphate → All-trans-Octaprenyl diphosphate + 5 Diphosphate  (cytosol)
   Genes: WP_027874899.1

98. 1,4-dihydroxy-2-naphthoate octaprenyltransferase (DHNAOT)
   1,4-Dihydroxy-2-naphthoate + All-trans-Octaprenyl diphosphate → 2-Demethylmenaquinone 8 + CO2 + H+ + Diphosphate  (cytosol)

99. S-adenosylmethione:2-demethylmenaquinone methyltransferase (AMMQT8_2)
   2-Demethylmenaquinone 8 + S-Adenosyl-L-methionine → S-Adenosyl-L-homocysteine + H+ + Menaquinone 8  (cytosol)
   Genes: WP_027873058.1 or WP_027874094.1

100. L-aspartate oxidase (ASPO4)
   L-Aspartate + Menaquinone 8 → H+ + Iminoaspartate + Menaquinol 8  (cytosol)
   Genes: WP_027872699.1

101. Undecaprenyl diphosphate synthase (UDCPDPS), EC 2.5.1, 2.5.1.31, 2.5.1.
   Farnesyl diphosphate + 8 Isopentenyl diphosphate → 8 Diphosphate + Undecaprenyl diphosphate  (cytosol)
   Genes: WP_051171072.1

102. Erythrose 4-phosphate dehydrogenase (E4PD), EC 1.2.1.72
   D-Erythrose 4-phosphate + H2O + NAD+ ⇌ 4-Phospho-D-erythronate + 2 H+ + NADH  (cytosol)
   Genes: WP_027875148.1

103. Erythronate 4-phosphate (4per) dehydrogenase (PERD), EC 1.1.1.290
   4-Phospho-D-erythronate + NAD+ ⇌ H+ + NADH + 2-Oxo-3-hydroxy-4-phosphobutanoate  (cytosol)
   Genes: WP_084497990.1

104. GTP cyclohydrolase I (GTPCI), EC 3.5.4.16
   GTP + H2O → 2-Amino-4-hydroxy-6-(erythro-1,2,3-trihydroxypropyl)dihydropteridine triphosphate + Formate + H+  (cytosol)
   Genes: WP_027873836.1 or WP_027874464.1

105. Dihydroneopterin triphosphate pyrophosphatase (DNTPPA), EC 3.6.1.67
   2-Amino-4-hydroxy-6-(erythro-1,2,3-trihydroxypropyl)dihydropteridine triphosphate + H2O → Dihydroneopterin monophosphate + H+ + Diphosphate  (cytosol)
   Genes: WP_027873137.1 or WP_027874528.1 or WP_027874739.1 or WP_036256787.1 or WP_084497849.1

106. Dihydroneopterin monophosphate dephosphorylase (DNMPPA), EC 3.6.1.-
   Dihydroneopterin monophosphate + H2O → Dihydroneopterin + Phosphate  (cytosol)
   Genes: WP_027872541.1 or WP_027873137.1 or WP_027874739.1 or WP_036256787.1

107. Dihydroneopterin aldolase reversible (DHNPA2r), EC 4.1.2.25
   Dihydroneopterin ⇌ 6-hydroxymethyl dihydropterin + Glycolaldehyde  (cytosol)
   Genes: WP_027874252.1

108. 6-hydroxymethyl-dihydropterin pyrophosphokinase (HPPK2), EC 2.7.6.3
   6-hydroxymethyl dihydropterin + ATP → 6-hydroxymethyl-dihydropterin pyrophosphate + AMP + H+  (cytosol)
   Genes: WP_084497941.1

109. GTP cyclohydrolase II (25drapp) (GTPCII2), EC 3.5.4.25
   GTP + 3 H2O → 2,5-Diamino-6-(ribosylamino)-4-(3H)-pyrimidinone 5'-phosphate + Formate + 2 H+ + Diphosphate  (cytosol)

110. Diaminohydroxyphosphoribosylaminopryrimidine deaminase (25drapp) (DHPPDA2), EC 3.5.4.26
   2,5-Diamino-6-(ribosylamino)-4-(3H)-pyrimidinone 5'-phosphate + H+ + H2O → 5-Amino-6-(5'-phosphoribosylamino)uracil + Ammonium  (cytosol)
   Genes: WP_036255733.1

111. 5-amino-6-(5-phosphoribosylamino)uracil reductase (APRAUR), EC 1.1.1.193
   5-Amino-6-(5'-phosphoribosylamino)uracil + H+ + NADPH → 5-Amino-6-(5'-phosphoribitylamino)uracil + NADP+  (cytosol)
   Genes: WP_036255733.1

112. Pyrimidine phosphatase (PMDPHT), EC 3.1.3.-
   5-Amino-6-(5'-phosphoribitylamino)uracil + H2O → 4-(1-D-Ribitylamino)-5-aminouracil + Phosphate  (cytosol)
   Genes: WP_027873060.1

113. GTP diphosphokinase (GTPDPK), EC 2.7.6.5
   ATP + GTP → AMP + Guanosine 3'-diphosphate 5'-triphosphate + H+  (cytosol)
   Genes: WP_027872687.1

114. Guanosine-5'-triphosphate,3'-diphosphate diphosphatase (GTPDPDP), EC 3.6.1.40
   Guanosine 3'-diphosphate 5'-triphosphate + H2O → H+ + Phosphate + Guanosine 3',5'-bis(diphosphate)  (cytosol)
   Genes: WP_027874176.1

115. Guanosine-3',5'-bis(diphosphate) 3'-diphosphatase (PPGPPDP), EC 3.1.7.2
   H2O + Guanosine 3',5'-bis(diphosphate) → GDP + Diphosphate  (cytosol)
   Genes: WP_051171324.1

116. Hydroxymethylpyrimidine kinase (ATP) (HMPK1), EC 2.7.1.49
   4-Amino-5-hydroxymethyl-2-methylpyrimidine + ATP → 4-Amino-2-methyl-5-phosphomethylpyrimidine + ADP + H+  (cytosol)
   Genes: WP_027874589.1

117. Isochorismate synthase (ICHORS), EC 5.4.4.2
   Chorismate ⇌ Isochorismate  (cytosol)

118. Isochorismatase (ICHORT), EC 3.3.2.1
   H2O + Isochorismate → 2,3-Dihydro-2,3-dihydroxybenzoate + Pyruvate  (cytosol)

119. 2,3-dihydro-2,3-dihydroxybenzoate dehydrogenase (DHBD), EC 1.3.1.28
   2,3-Dihydro-2,3-dihydroxybenzoate + NAD+ ⇌ 2,3-Dihydroxybenzoate + H+ + NADH  (cytosol)
   Genes: WP_027874672.1

120. 2,3-dihydroxybenzoate adenylate synthase (DHBS), EC 2.7.7.58
   2,3-Dihydroxybenzoate + ATP + H+ → (2,3-Dihydroxybenzoyl)adenylate + Diphosphate  (cytosol)

121. Enterochelin synthase (ENTCS)
   3 (2,3-Dihydroxybenzoyl)adenylate + 3 L-seryl-AMP → 6 AMP + Enterochelin + 9 H+  (cytosol)
   Genes: WP_051171301.1 or WP_051171381.1

122. 1-hydroxy-2-methyl-2-(E)-butenyl 4-diphosphate reductase (ipdp) (IPDPS), EC 1.17.1.2
   H+ + 1-hydroxy-2-methyl-2-(E)-butenyl 4-diphosphate + NADH → H2O + Isopentenyl diphosphate + NAD+  (cytosol)
   Genes: WP_027872801.1 or WP_027874198.1

123. Lipoyl(octanoyl) transferase (LIPOCT)
   H+ + Octanoyl-ACP (n-C8:0ACP) → Acyl carrier protein + Octanoate (protein bound)  (cytosol)
   Genes: WP_051171155.1

124. 3-methyl-2-oxobutanoate hydroxymethyltransferase (MOHMT), EC 2.1.2.11
   3-Methyl-2-oxobutanoate + H2O + 5,10-Methylenetetrahydrofolate → 2-Dehydropantoate + 5,6,7,8-Tetrahydrofolate  (cytosol)
   Genes: WP_027873042.1

125. 2-dehydropantoate 2-reductase (DPR), EC 1.1.1.169
   2-Dehydropantoate + H+ + NADPH → NADP+ + (R)-Pantoate  (cytosol)
   Genes: WP_027874742.1 or WP_036256597.1 or WP_051171264.1

126. NAD diphosphatase (NADDP), EC 3.6.1.9
   H2O + NAD+ → AMP + 2 H+ + NMN  (cytosol)
   Genes: WP_027873928.1

127. Nicotinamide-nucleotide adenylyltransferase (NMNAT), EC 2.7.7.18
   ATP + H+ + NMN → NAD+ + Diphosphate  (cytosol)
   Genes: WP_027872541.1 or WP_027873967.1

128. NAD kinase (NADK), EC 2.7.1.23
   ATP + NAD+ → ADP + H+ + NADP+  (cytosol)
   Genes: WP_027872843.1

129. NAD synthase (nh3) (NADS1), EC 6.3.1.5
   ATP + Deamino-NAD+ + Ammonium → AMP + H+ + NAD+ + Diphosphate  (cytosol)
   Genes: WP_027874213.1

130. Nmn hydrolysis (NMNR), EC 3.1.3.5
   H2O + NMN → Phosphate + N Ribosylnicotinamide C11H15N2O5  (extracellular space)
   Genes: WP_027872845.1

131. Naphthoate synthase (NPHS), EC 4.1.3.36
   O-Succinylbenzoyl-CoA → CoA + 1,4-Dihydroxy-2-naphthoate  (cytosol)
   Genes: WP_027874740.1

132. Ribosylnicotinamide kinase (RNMK), EC 2.7.1.22
   ATP + N Ribosylnicotinamide C11H15N2O5 → ADP + H+ + NMN  (cytosol)

133. (L-seryl)adenylate synthase (SERASr)
   ATP + H+ + L-Serine ⇌ Diphosphate + L-seryl-AMP  (cytosol)
   Genes: WP_051171300.1

Genes: WP_027872509.1, WP_027872760.1, WP_027873798.1, WP_036256151.1, WP_027872525.1, WP_027874265.1, WP_027874268.1, WP_027873198.1, WP_027874094.1, WP_027874844.1, WP_027873058.1, WP_027873176.1, WP_036255733.1, WP_027873044.1, WP_027872699.1, WP_027874893.1, WP_084497860.1, WP_027874060.1, WP_027874505.1, WP_027874597.1, WP_051171334.1, WP_027873426.1, WP_027873329.1, WP_051171302.1, WP_027873187.1, WP_027874672.1, WP_036255728.1, WP_027873909.1, WP_027874252.1, WP_027873164.1, WP_027872801.1, WP_027872541.1, WP_027873137.1, WP_027874739.1, WP_036256787.1, WP_027874528.1, WP_084497849.1, WP_027874526.1, WP_027874742.1, WP_036256597.1, WP_051171264.1, WP_027873613.1, WP_027873165.1, WP_027875148.1, WP_051171301.1, WP_051171381.1, WP_027875124.1, WP_027872683.1, WP_027874195.1, WP_051170917.1, WP_027873031.1, WP_027873317.1, WP_027874594.1, WP_027872631.1, WP_027872494.1, WP_027873261.1, WP_027873836.1, WP_027874464.1, WP_027874176.1, WP_027872687.1, WP_027874842.1, WP_027873383.1, WP_027874756.1, WP_027874589.1, WP_084497941.1, WP_027873626.1, WP_027873627.1, WP_027874749.1, WP_027873628.1, WP_027874198.1, WP_051171155.1, WP_027873957.1, WP_027875026.1, WP_027875025.1, WP_027872544.1, WP_027873042.1, WP_027874892.1, WP_027872543.1, WP_027874591.1, WP_027873928.1, WP_027872843.1, WP_027874213.1, WP_027873967.1, WP_027872845.1, WP_027874521.1, WP_027874740.1, WP_027874899.1, WP_027872807.1, WP_027873330.1, WP_027874096.1, WP_027873043.1, WP_027873019.1, WP_027873888.1, WP_036256517.1, WP_084497990.1, WP_027873060.1, WP_051171377.1, WP_027873032.1, WP_027874791.1, WP_051171324.1, WP_027873030.1, WP_027874592.1, WP_027875205.1, WP_027873539.1, WP_027873186.1, WP_027873207.1, WP_027873188.1, WP_051171300.1, WP_027875125.1, WP_027872495.1, WP_027873173.1, WP_027873184.1, WP_027873070.1, WP_027873171.1, WP_051171072.1, WP_051171320.1, WP_084498089.1, WP_027874080.1